LPS core biosynthesis in Mesorhizobium sangaii

Class: Bacterial outer membrane biogenesis. Proteins placed by automatic annotation (unreviewed entries).

Member: lipid IVA 3-deoxy-D-manno-octulosonic acid transferase (EC 2.4.99.12). Genes: HNQ71_000491 (A0A841NXS0)
  lipid IVA (E. coli) + CMP-3-deoxy-beta-D-manno-octulosonate = alpha-Kdo-(2->6)-lipid IVA (E. coli) + CMP + H(+) [RHEA:28066]
